Pathway: Terpenoid backbone biosynthesis - Actinobacillus pleuropneumoniae L20 (serotype 5b)
KEGG pathway apl00900
Organism: Actinobacillus pleuropneumoniae L20 (serotype 5b) (Prokaryotes > Bacteria > other Gammaproteobacteria > Actinobacillus)
Derived from the reference map by orthology, which does not show that the pathway is active here.
Class: Metabolism > Metabolism of terpenoids and polyketides

Terpenoids, also known as isoprenoids, are a large class of natural products consisting of isoprene (C5) units. There are two biosynthetic pathways, the mevalonate pathway and the non-mevalonate pathway or the MEP/DOXP pathway, for the terpenoid building blocks: isopentenyl diphosphate (IPP) and dimethylallyl diphosphate (DMAPP). The action of prenyltransferases then generates higher-order building blocks: geranyl diphosphate (GPP), farsenyl diphosphate (FPP), and geranylgeranyl diphosphate (GGPP), which are the precursors of monoterpenoids (C10), sesquiterpenoids (C15), and diterpenoids (C20), respectively. Condensation of these building blocks gives rise to the precursors of sterols (C30) and carotenoids (C40). The MEP/DOXP pathway is absent in higher animals and fungi, but in green plants the MEP/DOXP and mevalonate pathways co-exist in separate cellular compartments. The MEP/DOXP pathway, operating in the plastids, is responsible for the formation of essential oil monoterpenes and linalyl acetate, some sesquiterpenes, diterpenes, and carotenoids and phytol. The mevalonate pathway, operating in the cytosol, gives rise to triterpenes, sterols, and most sesquiterpenes.

C5 isoprenoid biosynthesis, non-mevalonate pathway (module M00096, partly present)
1) D-Glyceraldehyde 3-phosphate + Pyruvate <=> 1-Deoxy-D-xylulose 5-phosphate. Pyruvate + D-Glyceraldehyde 3-phosphate <=> 1-Deoxy-D-xylulose 5-phosphate + CO2 (R05636, EC 2.2.1.7). Catalysed by 1-deoxy-D-xylulose-5-phosphate synthase: dxs (APL_0207).
2) 1-Deoxy-D-xylulose 5-phosphate => 2-C-Methyl-D-erythritol 4-phosphate. 2-C-Methyl-D-erythritol 4-phosphate + NADP+ <=> 1-Deoxy-D-xylulose 5-phosphate + NADPH + H+ (R05688, EC 1.1.1.267). Catalysed by 1-deoxy-D-xylulose-5-phosphate reductoisomerase: dxr (APL_0406).
3) 2-C-Methyl-D-erythritol 4-phosphate => 4-(Cytidine 5'-diphospho)-2-C-methyl-D-erythritol. 2-C-Methyl-D-erythritol 4-phosphate + CTP <=> 4-(Cytidine 5'-diphospho)-2-C-methyl-D-erythritol + Diphosphate (R05633, EC 2.7.7.60). Catalysed by 2-C-methyl-D-erythritol 4-phosphate cytidylyltransferase: ispD (APL_0802).
4) 4-(Cytidine 5'-diphospho)-2-C-methyl-D-erythritol => 2-Phospho-4-(cytidine 5'-diphospho)-2-C-methyl-D-erythritol. 4-(Cytidine 5'-diphospho)-2-C-methyl-D-erythritol + ATP <=> 2-Phospho-4-(cytidine 5'-diphospho)-2-C-methyl-D-erythritol + ADP (R05634, EC 2.7.1.148). Catalysed by 4-diphosphocytidyl-2-C-methyl-D-erythritol kinase: ispE (APL_0776).
5) 2-Phospho-4-(cytidine 5'-diphospho)-2-C-methyl-D-erythritol => 2-C-Methyl-D-erythritol 2,4-cyclodiphosphate. 2-Phospho-4-(cytidine 5'-diphospho)-2-C-methyl-D-erythritol <=> 2-C-Methyl-D-erythritol 2,4-cyclodiphosphate + CMP (R05637, EC 4.6.1.12). Catalysed by 2-C-methyl-D-erythritol 2,4-cyclodiphosphate synthase: ispF (APL_0803).
6) 2-C-Methyl-D-erythritol 2,4-cyclodiphosphate => 1-Hydroxy-2-methyl-2-butenyl 4-diphosphate. 2-C-Methyl-D-erythritol 2,4-cyclodiphosphate + 2 Reduced ferredoxin <=> 1-Hydroxy-2-methyl-2-butenyl 4-diphosphate + H2O + 2 Oxidized ferredoxin (R08689, EC 1.17.7.1). Catalysed by (E)-4-hydroxy-3-methylbut-2-enyl-diphosphate synthase: ispG (APL_1176). Alternatively: 1-Hydroxy-2-methyl-2-butenyl 4-diphosphate + H2O + Oxidized flavodoxin <=> 2-C-Methyl-D-erythritol 2,4-cyclodiphosphate + Reduced flavodoxin (R10859, EC 1.17.7.3). Catalysed by (E)-4-hydroxy-3-methylbut-2-enyl-diphosphate synthase: ispG.
7) 1-Hydroxy-2-methyl-2-butenyl 4-diphosphate => Isopentenyl diphosphate. 1-Hydroxy-2-methyl-2-butenyl 4-diphosphate + 2 Reduced ferredoxin + 2 H+ <=> Isopentenyl diphosphate + 2 Oxidized ferredoxin + H2O (R05884, EC 1.17.7.4). Catalysed by 4-hydroxy-3-methylbut-2-en-1-yl diphosphate reductase: ispH (APL_1520).
8) Isopentenyl diphosphate <=> Dimethylallyl diphosphate. Reaction R01123. No gene is listed for this step.

C10-C20 isoprenoid biosynthesis, bacteria (module M00364, partly present)
1) Dimethylallyl diphosphate + Isopentenyl diphosphate => Geranyl diphosphate. Dimethylallyl diphosphate + Isopentenyl diphosphate <=> Diphosphate + Geranyl diphosphate (R01658, EC 2.5.1.1). Catalysed by farnesyl diphosphate synthase: ispA (APL_0807).
2) Geranyl diphosphate + Isopentenyl diphosphate => trans,trans-Farnesyl diphosphate. Geranyl diphosphate + Isopentenyl diphosphate <=> Diphosphate + trans,trans-Farnesyl diphosphate (R02003, EC 2.5.1.10). Catalysed by farnesyl diphosphate synthase: ispA.
3) trans,trans-Farnesyl diphosphate + Isopentenyl diphosphate => Geranylgeranyl diphosphate. Reaction R02061. No gene is listed for this step.

Further reactions
  trans-Anhydromevalonate 5-phosphate => Isopentenyl phosphate. trans-Anhydromevalonate 5-phosphate <=> Isopentenyl phosphate + CO2 (R12895, EC 4.1.1.126). Catalysed by flavin prenyltransferase: ubiX (APL_0732).
  1-Hydroxy-2-methyl-2-butenyl 4-diphosphate => Dimethylallyl diphosphate. Dimethylallyl diphosphate + 2 Oxidized ferredoxin + H2O <=> 1-Hydroxy-2-methyl-2-butenyl 4-diphosphate + 2 Reduced ferredoxin + 2 H+ (R08210, EC 1.17.7.4). Catalysed by 4-hydroxy-3-methylbut-2-en-1-yl diphosphate reductase: ispH.
  trans,trans-Farnesyl diphosphate => di-trans,poly-cis-Undecaprenyl diphosphate. trans,trans-Farnesyl diphosphate + 8 Isopentenyl diphosphate <=> di-trans,poly-cis-Undecaprenyl diphosphate + 8 Diphosphate (R06447, EC 2.5.1.31). Catalysed by undecaprenyl diphosphate synthase: uppS (APL_0414).
  trans,trans-Farnesyl diphosphate => all-trans-Octaprenyl diphosphate. trans,trans-Farnesyl diphosphate + 5 Isopentenyl diphosphate <=> all-trans-Octaprenyl diphosphate + 5 Diphosphate (R09248, EC 2.5.1.90). Catalysed by octaprenyl-diphosphate synthase: ispB (APL_1995).

Compounds on the reference map, across all species
Pyruvate; Acetyl-CoA; D-Glyceraldehyde 3-phosphate; Isopentenyl diphosphate; Dimethylallyl diphosphate; Acetoacetyl-CoA; Geranyl diphosphate; Geranylgeranyl diphosphate; (S)-3-Hydroxy-3-methylglutaryl-CoA; (R)-Mevalonate; trans,trans-Farnesyl diphosphate; (R)-5-Phosphomevalonate; (2E,6E)-Farnesol; (R)-5-Diphosphomevalonate; all-trans-Hexaprenyl diphosphate; cis-1,4-Polyisoprene; 2-trans,6-trans-Farnesal; all-trans-Nonaprenyl diphosphate; all-trans-Octaprenyl diphosphate; all-trans-Heptaprenyl diphosphate; Protein C-terminal S-farnesyl-L-cysteine; di-trans,poly-cis-Undecaprenyl diphosphate; Protein C-terminal S-farnesyl-L-cysteine methyl ester; Phytyl diphosphate; ditrans,polycis-Polyprenyl diphosphate; Polyprenol; 2-C-Methyl-D-erythritol 4-phosphate; 4-(Cytidine 5'-diphospho)-2-C-methyl-D-erythritol; 2-Phospho-4-(cytidine 5'-diphospho)-2-C-methyl-D-erythritol; 1-Deoxy-D-xylulose 5-phosphate; 2-C-Methyl-D-erythritol 2,4-cyclodiphosphate; 1-Hydroxy-2-methyl-2-butenyl 4-diphosphate; Isoprene; 2-cis,6-trans-Farnesyl diphosphate; all-trans-Decaprenyl diphosphate; trans,octacis-Decaprenyl diphosphate; Farnesylcysteine; 2-cis,6-cis-Farnesyl diphosphate; tritrans,heptacis-Undecaprenyl diphosphate; trans,polycis-Polyprenyl diphosphate; S-Farnesyl protein; trans,trans-Farnesyl phosphate; Isopentenyl phosphate; (R)-Mevalonate 3-phosphate; (R)-Mevalonate 3,5-bisphosphate; trans-Anhydromevalonate 5-phosphate

Related pathways
  Glycolysis / Gluconeogenesis; Ubiquinone and other terpenoid-quinone biosynthesis; Cysteine and methionine metabolism
